Organism: Nonomuraea pusilla. Proteins placed by automatic annotation (unreviewed entries).

Sub-pathway: IMP from 5-formamido-1-(5-phospho-D-ribosyl)imidazole-4-carboxamide
Step 1 of 1: IMP cyclohydrolase (EC 3.5.4.10); phosphoribosylaminoimidazolecarboxamide formyltransferase (EC 2.1.2.3). Genes: purH (SAMN05660976_04121, A0A1H7VFW6)
  IMP + H2O = 5-formamido-1-(5-phospho-D-ribosyl)imidazole-4-carboxamide [RHEA:18445]
  (6R)-10-formyltetrahydrofolate + 5-amino-1-(5-phospho-beta-D-ribosyl)imidazole-4-carboxamide = 5-formamido-1-(5-phospho-D-ribosyl)imidazole-4-carboxamide + (6S)-5,6,7,8-tetrahydrofolate [RHEA:22192]

Sub-pathway: N(1)-(5-phospho-D-ribosyl)glycinamide from 5-phospho-alpha-D-ribose 1-diphosphate
Step 1 of 2: amidophosphoribosyltransferase (EC 2.4.2.14). Genes: purF (SAMN05660976_08107, A0A1H8IQX9)
  5-phospho-beta-D-ribosylamine + L-glutamate + diphosphate = 5-phospho-alpha-D-ribose 1-diphosphate + L-glutamine + H2O [RHEA:14905]
Step 2 of 2: phosphoribosylamine--glycine ligase (EC 6.3.4.13). Genes: purD (SAMN05660976_02552, A0A1H7QID9)
  5-phospho-beta-D-ribosylamine + glycine + ATP = N(1)-(5-phospho-beta-D-ribosyl)glycinamide + ADP + phosphate + H(+) [RHEA:17453]

Sub-pathway: N(2)-formyl-N(1)-(5-phospho-D-ribosyl)glycinamide from N(1)-(5-phospho-D-ribosyl)glycinamide (10-formyl THF route)
Step 1 of 1: phosphoribosylglycinamide formyltransferase 1 (EC 2.1.2.2). Genes: purN (SAMN05660976_04122, A0A1H7VFY4)
  N(1)-(5-phospho-beta-D-ribosyl)glycinamide + (6R)-10-formyltetrahydrofolate = N(2)-formyl-N(1)-(5-phospho-beta-D-ribosyl)glycinamide + (6S)-5,6,7,8-tetrahydrofolate + H(+) [RHEA:15053]

Sub-pathway: 5-amino-1-(5-phospho-D-ribosyl)imidazole from N(2)-formyl-N(1)-(5-phospho-D-ribosyl)glycinamide
Step 1 of 2: phosphoribosylformylglycinamidine synthase (EC 6.3.5.3). Genes: purL (SAMN05660976_08098, A0A1H8IQ36), purS (SAMN05660976_08095, A0A1H8IQP0)
  N(2)-formyl-N(1)-(5-phospho-beta-D-ribosyl)glycinamide + L-glutamine + ATP + H2O = 2-formamido-N(1)-(5-O-phospho-beta-D-ribosyl)acetamidine + L-glutamate + ADP + phosphate + H(+) [RHEA:17129]
Step 1 of 2: phosphoribosylformylglycinamidine synthase (EC 6.3.5.3); glutaminase (EC 3.5.1.2). Genes: purQ (SAMN05660976_08097, A0A1H8INB5)
  N(2)-formyl-N(1)-(5-phospho-beta-D-ribosyl)glycinamide + L-glutamine + ATP + H2O = 2-formamido-N(1)-(5-O-phospho-beta-D-ribosyl)acetamidine + L-glutamate + ADP + phosphate + H(+) [RHEA:17129]
  L-glutamine + H2O = L-glutamate + NH4(+) [RHEA:15889]
Step 2 of 2: phosphoribosylformylglycinamidine cyclo-ligase (EC 6.3.3.1). Genes: purM (SAMN05660976_08108, A0A1H8IR00)
  2-formamido-N(1)-(5-O-phospho-beta-D-ribosyl)acetamidine + ATP = 5-amino-1-(5-phospho-beta-D-ribosyl)imidazole + ADP + phosphate + H(+) [RHEA:23032]

Sub-pathway: 5-amino-1-(5-phospho-D-ribosyl)imidazole-4-carboxylate from 5-amino-1-(5-phospho-D-ribosyl)imidazole (N5-CAIR route)
Step 1 of 2: 5-(carboxyamino)imidazole ribonucleotide synthase (EC 6.3.4.18). Genes: purK (SAMN05660976_03986, A0A1H7V477)
  5-amino-1-(5-phospho-beta-D-ribosyl)imidazole + hydrogencarbonate + ATP = 5-carboxyamino-1-(5-phospho-D-ribosyl)imidazole + ADP + phosphate + 2 H(+) [RHEA:19317]
Step 2 of 2: 5-(carboxyamino)imidazole ribonucleotide mutase (EC 5.4.99.18). Genes: purE (SAMN05660976_03985, A0A1H7V4H5)
  5-carboxyamino-1-(5-phospho-D-ribosyl)imidazole + H(+) = 5-amino-1-(5-phospho-D-ribosyl)imidazole-4-carboxylate [RHEA:13193]

Sub-pathway: 5-amino-1-(5-phospho-D-ribosyl)imidazole-4-carboxamide from 5-amino-1-(5-phospho-D-ribosyl)imidazole-4-carboxylate
Step 1 of 2: phosphoribosylaminoimidazolesuccinocarboxamide synthase (EC 6.3.2.6). Genes: purC (SAMN05660976_02551, A0A1H7QIA2)
  5-amino-1-(5-phospho-D-ribosyl)imidazole-4-carboxylate + L-aspartate + ATP = (2S)-2-[5-amino-1-(5-phospho-beta-D-ribosyl)imidazole-4-carboxamido]succinate + ADP + phosphate + 2 H(+) [RHEA:22628]
Step 2 of 2: adenylosuccinate lyase (EC 4.3.2.2). Genes: SAMN05660976_00863 (A0A1H7IMS3)
  (2S)-2-[5-amino-1-(5-phospho-beta-D-ribosyl)imidazole-4-carboxamido]succinate = 5-amino-1-(5-phospho-beta-D-ribosyl)imidazole-4-carboxamide + fumarate [RHEA:23920]
  N(6)-(1,2-dicarboxyethyl)-AMP = fumarate + AMP [RHEA:16853]

Sub-pathway: formate from 10-formyl-5,6,7,8-tetrahydrofolate
Step 1 of 1: formyltetrahydrofolate deformylase (EC 3.5.1.10). Genes: purU (SAMN05660976_07644, A0A1H8GTY5)
  (6R)-10-formyltetrahydrofolate + H2O = (6S)-5,6,7,8-tetrahydrofolate + formate + H(+) [RHEA:19833]

Pathway: IMP biosynthesis via de novo pathway (purine metabolism) in Nonomuraea pusilla.
